AGORA2 Tetragenococcus koreensis KCTC 3924: genome-scale metabolic model of Tetragenococcus koreensis KCTC 3924 (version 2.01)
AGORA2 reconstructs the metabolism of human-associated microbes: drafts from KBase/ModelSEED refined with the DEMETER pipeline (Heinken et al. 2023, PMID 36658342).

The model has 1033 reactions, 929 metabolites and 736 genes. Metabolites by compartment: cytosol 816, extracellular space 113.

Subsystems (reactions, genes):
- Glycerophospholipid metabolism: 150, 18
- Transport, extracellular: 128, 184
- Exchange/demand reaction: 125, 113
- Fatty acid synthesis: 98, 9
- Cell wall biosynthesis: 56, 27
- Nucleotide interconversion: 51, 27
- Glycolysis/gluconeogenesis: 33, 47
- Pentose phosphate pathway: 25, 34
- Pyrimidine synthesis: 23, 14
- Pyruvate metabolism: 18, 27
- Peptide metabolism: 18, 4
- Ubiquinone and other terpenoid-quinone biosynthesis: 17, 5
- Methionine and cysteine metabolism: 14, 11
- Terpenoid backbone biosynthesis: 14, 5
- Aminosugar metabolism: 13, 17
- Glycine, serine, alanine, and threonine metabolism: 13, 15
- Arginine and proline metabolism: 12, 11
- Starch and sucrose metabolism: 12, 12
- Folate metabolism: 11, 7
- Reactions with no subsystem: 11, 13
- Fructose and mannose metabolism: 11, 14
- Galactose metabolism: 10, 16
- Valine, leucine, and isoleucine metabolism: 10, 6
- Purine catabolism: 9, 7
- Citric acid cycle: 9, 11
- Glyoxylate and dicarboxylate metabolism: 9, 7
- NAD metabolism: 9, 7
- CoA synthesis: 8, 7
- Phenylalanine metabolism: 8, 9
- Pyrimidine catabolism: 8, 8
- Alanine and aspartate metabolism: 7, 7
- Vitamin B12 metabolism: 6, 0
- Thiamine metabolism: 6, 6
- Lysine metabolism: 5, 4
- Butanoate metabolism: 5, 6
- Glutathione metabolism: 5, 7
- Squalene and cholesterol synthesis: 5, 6
- Vitamin B6 metabolism: 4, 3
- Nucleotide salvage pathway: 4, 4
- Cholesterol metabolism: 4, 5
- Vitamin B2 metabolism: 4, 7
- Inositol phosphate metabolism: 4, 2
- Beta-alanine metabolism: 3, 2
- Urea cycle: 3, 5
- Purine synthesis: 3, 2
- Glutamate metabolism: 3, 4
- Propanoate metabolism: 3, 4
- Tyrosine metabolism: 3, 3
- ROS detoxification: 3, 6
- Pentose and glucuronate interconversions: 2, 10
- Fatty acid oxidation: 2, 3
- Histidine metabolism: 2, 3
- Unassigned: 2, 3
- Biotin metabolism: 1, 3
- Benzoate degradation: 1, 1
- Heme synthesis: 1, 1
- Lipopolysaccharide biosynthesis: 1, 1
- tRNA Charging: 1, 1
- Miscellaneous: 1, 0
- Aminophosphonate metabolism: 1, 1
- Oxidative phosphorylation: 1, 1
- Plant polysaccharide degradation: 1, 1
- Lipoate metabolism: 1, 2
- Others: 1, 1
- Sulfur metabolism: 1, 3